Galactose metabolism in Gillisella taibaishanensis

Class: Carbohydrate metabolism. Proteins placed by automatic annotation (unreviewed entries).

Member: UDP-glucose 4-epimerase (EC 5.1.3.2). Genes: BJF91_04180 (A0A1Q8ZZ38), BJF91_07690 (A0A1Q9A966)
  UDP-alpha-D-glucose = UDP-alpha-D-galactose [RHEA:22168]
